Organism: Micavibrio aeruginosavorus ARL-13. Proteins placed by automatic annotation (unreviewed entries).

Member: anhydro-N-acetylmuramic acid kinase (EC 2.7.1.170). Genes: anmK (MICA_2064, G2KQ04)
  1,6-anhydro-N-acetyl-beta-muramate + ATP + H2O = N-acetyl-D-muramate 6-phosphate + ADP + H(+) [RHEA:24952]

Pathway: 1,6-anhydro-N-acetylmuramate degradation (amino-sugar metabolism) in Micavibrio aeruginosavorus ARL-13.
